Organism: Plantibacter flavus. Proteins placed by automatic annotation (unreviewed entries).

Sub-pathway: glycine from L-threonine
Step 2 of 2: glycine C-acetyltransferase (EC 2.3.1.29). Genes: kbl (EDD42_3138, A0A3N2C6A5)
  glycine + acetyl-CoA = (2S)-2-amino-3-oxobutanoate + CoA [RHEA:20736]

Pathway: L-threonine degradation via oxydo-reductase pathway (amino-acid degradation) in Plantibacter flavus.
